Alpha-ribazole biosynthesis in Paenibacillus macerans

Class: Nucleoside biosynthesis. Proteins placed by automatic annotation (unreviewed entries).

Sub-pathway: alpha-ribazole from 5,6-dimethylbenzimidazole
Step 1 of 2: nicotinate-nucleotide--dimethylbenzimidazole phosphoribosyltransferase (EC 2.4.2.21). Genes: cobT (DJ90_3441, A0A090ZBC1)
  5,6-dimethylbenzimidazole + nicotinate beta-D-ribonucleotide = alpha-ribazole 5'-phosphate + nicotinate + H(+) [RHEA:11196]
